Bacterial chemotaxis - Chryseobacterium arthrosphaerae
KEGG pathway carh02030
Organism: Chryseobacterium arthrosphaerae (Prokaryotes > Bacteria > Bacteroidota > Chryseobacterium)
The steps and any description are KEGG's general ones. This genome's genes are matched to them by orthology.
Class: Cellular Processes > Cell motility

[Genes]
- EGY05_11665: chemotaxis protein CheB [K03412; EC 3.1.1.61, 3.5.1.44]
- EGY05_11670: protein-glutamate O-methyltransferase CheR [K00575; EC 2.1.1.80]
